Photosynthesis > photophosphorylation > photosystem I > assembly and maintenance > assembly factor (HCF101)
Glycine max, MapMan bin assignment (MapMan store resource 533)

Identifier: 1.1.4.3.1
Parent bin: Photosynthesis > photophosphorylation > photosystem I > assembly and maintenance

Genes assigned to this bin (2):
- LOC100781396 (fe-S cluster assembly factor HCF101, chloroplastic)
- LOC100787510 (fe-S cluster assembly factor HCF101, chloroplastic)
